TCA cycle in Phytohabitans flavus NBRC 107702

Genome GCF_011764545.1 (Actinomycetota); 11 of 16 orthologous groups present.

- GltA, Citrate synthase (COG0372; EC 2.3.3.16): Pflav_RS17435 (WP_173037110.1, 427 aa), Pflav_RS35680 (WP_173041098.1, 368 aa)
- AcnA, Aconitase A (COG1048; EC 4.2.1.3): Pflav_RS23190 (WP_173038156.1, 934 aa)
- Icd, Isocitrate dehydrogenase (COG0538; EC 1.1.1.42): Pflav_RS37385 (WP_173041342.1, 404 aa)
- LeuB, Isocitrate dehydrogenase (COG0473; EC 1.1.1.42): Pflav_RS21940 (WP_173037819.1, 361 aa), Pflav_RS24505 (WP_173038522.1, 349 aa), Pflav_RS40130 (WP_173041752.1, 343 aa)
- SucA, 2-oxoglutarate dehydrogenase complex, dehydrogenase (E1) component (COG0567; EC 1.2.4.2): Pflav_RS38380 (WP_173041494.1, 1240 aa)
- SucD, Succinyl-CoA synthetase, alpha subunit (COG0074; EC 6.2.1.5): Pflav_RS15325 (WP_173036776.1, 291 aa), Pflav_RS37330 (WP_173041331.1, 297 aa)
- SucC, Succinyl-CoA synthetase, beta subunit (COG0045; EC 6.2.1.5): Pflav_RS37325 (WP_173041330.1, 392 aa)
- SdhA, Succinate dehydrogenase, flavoprotein subunit (COG1053; EC 1.3.5.1): Pflav_RS08780 (WP_173042312.1, 640 aa), Pflav_RS14695 (WP_173036677.1, 500 aa), Pflav_RS21910 (WP_269474528.1, 500 aa), Pflav_RS29825 (WP_173039974.1, 636 aa)
- SdhB/FrdB, Succinate dehydrogenase, Fe-S protein subunit (COG0479; EC 1.3.5.1): Pflav_RS08775 (WP_173035239.1, 252 aa), Pflav_RS29830 (WP_173039976.1, 339 aa)
- Mdh, Malate dehydrogenase (COG0039; EC 1.1.1.37): Pflav_RS37375 (WP_173041340.1, 316 aa)
- AllD, Malate dehydrogenase (COG2055; EC 1.1.1.37): Pflav_RS01930 (WP_173033255.1, 365 aa), Pflav_RS34825 (WP_173040966.1, 265 aa)
Not found in this genome: AcnB (COG1049), IcdM (COG2838), TtdA (COG1951), FumA (COG1838), FumC (COG0114)
